One subsystem of phaeogem Laminaria digitata MALE, a genome-scale metabolic model of Laminaria digitata: 4 reactions and 71 genes.

- L-phenylalanine + H+ → 2-phenylethylamine + CO2 in the cytosol. L-Phenylalanine carboxy-lyase, encoded by (L_digitata_M_contig436_1_1) or (L_digitata_M_contig57974_1_1) or (L_digitata_M_contig18478_1_1) or (L_digitata_M_contig6746_1_1) or (L_digitata_M_contig11573_2_1 and L_digitata_M_contig8255_1_1 and L_digitata_M_contig11573_1_1 and L_digitata_M_contig436_1_1) or (L_digitata_M_contig50476_1_1) or (L_digitata_M_contig6746_2_1) or (L_digitata_M_contig6746_2_1 and L_digitata_M_contig57_11_6 and L_digitata_M_contig18478_1_1) or (L_digitata_M_contig11573_1_1) or (L_digitata_M_contig11573_2_1) or (L_digitata_M_contig19948_2_1 and L_digitata_M_contig19948_3_1) or (L_digitata_M_contig112728_1_1) or (L_digitata_M_contig8255_1_1) or (L_digitata_M_contig71934_1_1) or (L_digitata_M_contig71863_1_1 and L_digitata_M_contig57974_1_1 and L_digitata_M_contig103681_1_1) or (L_digitata_M_contig18478_3_1) or (L_digitata_M_contig8255_4_1) or (L_digitata_M_contig8255_1_1 and L_digitata_M_contig436_1_1) or (L_digitata_M_contig44409_1_1 and L_digitata_M_contig7966_1_1) or (L_digitata_M_contig8255_4_1 and L_digitata_M_contig19948_2_1 and L_digitata_M_contig19948_3_1 and L_digitata_M_contig11573_2_1 and L_digitata_M_contig8255_1_1 and L_digitata_M_contig50476_1_1 and L_digitata_M_contig11573_1_1 and L_digitata_M_contig436_1_1) or (L_digitata_M_contig8255_4_1 and L_digitata_M_contig19948_2_1 and L_digitata_M_contig19948_3_1 and L_digitata_M_contig11573_2_1 and L_digitata_M_contig8255_1_1 and L_digitata_M_contig11573_1_1 and L_digitata_M_contig436_1_1).
- 2-phenylethylamine + dioxygen + H2O → phenylacetaldehyde + ammonium + hydrogen peroxide in the cytosol. phenylethylamine oxidase, encoded by (L_digitata_M_contig10282_1_1 and L_digitata_M_contig45370_1_1) or (L_digitata_M_contig25260_1_1) or (L_digitata_M_contig21936_1_1) or (L_digitata_M_contig7725_6_1) or (L_digitata_M_contig27625_1_1 and L_digitata_M_contig21936_1_1) or (L_digitata_M_contig10282_1_1) or (L_digitata_M_contig58986_1_1) or (L_digitata_M_contig51011_1_1 and L_digitata_M_contig342_1_1) or (L_digitata_M_contig102139_1_1).
- 2-phenylethanol + NAD+ ⇌ H+ + phenylacetaldehyde + NADH in the cytosol. Phenylethylalcohol:NAD+ oxidoreductase, encoded by (L_digitata_M_contig59918_3_1) or (L_digitata_M_contig76825_1_1 and L_digitata_M_contig106677_1_1 and L_digitata_M_contig103899_1_1 and L_digitata_M_contig105630_1_1 and L_digitata_M_contig119074_1_1 and L_digitata_M_contig116178_1_1 and L_digitata_M_contig70856_1_1) or (L_digitata_M_contig6823_1_2) or (L_digitata_M_contig63978_1_1) or (L_digitata_M_contig10193_1_1) or (L_digitata_M_contig3986_4_1) or (L_digitata_M_contig144032_1_1) or (L_digitata_M_contig66299_3_1 and L_digitata_M_contig122429_1_1 and L_digitata_M_contig133139_1_1 and L_digitata_M_contig79776_2_1 and L_digitata_M_contig120042_1_1) or (L_digitata_M_contig45697_1_1 and L_digitata_M_contig124833_1_1 and L_digitata_M_contig124617_1_1 and L_digitata_M_contig71083_1_1 and L_digitata_M_contig111227_3_1 and L_digitata_M_contig25255_2_1 and L_digitata_M_contig54676_1_1 and L_digitata_M_contig25608_1_1 and L_digitata_M_contig115440_1_1) or (L_digitata_M_contig54676_1_1) or (L_digitata_M_contig25608_1_1) or (L_digitata_M_contig120973_1_1) or (L_digitata_M_contig128057_1_1 and L_digitata_M_contig59378_1_1) or (L_digitata_M_contig102482_3_1 and L_digitata_M_contig124049_1_1) or (L_digitata_M_contig124833_1_1 and L_digitata_M_contig124617_1_1) or (L_digitata_M_contig116178_1_1) or (L_digitata_M_contig45697_1_1 and L_digitata_M_contig124833_1_1 and L_digitata_M_contig124617_1_1 and L_digitata_M_contig71083_1_1 and L_digitata_M_contig111227_3_1 and L_digitata_M_contig25255_2_1 and L_digitata_M_contig25608_1_1 and L_digitata_M_contig115440_1_1) or (L_digitata_M_contig120042_1_1) or (L_digitata_M_contig45697_1_1 and L_digitata_M_contig124833_1_1 and L_digitata_M_contig124617_1_1 and L_digitata_M_contig71083_1_1 and L_digitata_M_contig111227_3_1 and L_digitata_M_contig63978_1_1 and L_digitata_M_contig25255_2_1 and L_digitata_M_contig54676_1_1 and L_digitata_M_contig25608_1_1 and L_digitata_M_contig115440_1_1) or (L_digitata_M_contig45697_1_1 and L_digitata_M_contig71083_1_1 and L_digitata_M_contig111227_3_1 and L_digitata_M_contig25255_2_1 and L_digitata_M_contig25608_1_1 and L_digitata_M_contig115440_1_1) or (L_digitata_M_contig112905_2_1) or (L_digitata_M_contig25255_2_1) or (L_digitata_M_contig133139_1_1) or (L_digitata_M_contig145950_1_1) or (L_digitata_M_contig721_1_1) or (L_digitata_M_contig88523_1_1) or (L_digitata_M_contig116785_1_1) or (L_digitata_M_contig136558_2_1) or (L_digitata_M_contig83052_1_1) or (L_digitata_M_contig26237_1_1) or (L_digitata_M_contig128445_1_1).
- H+ + L-phenylalanine + dioxygen + H2O → hydrogen peroxide + CO2 + phenylacetaldehyde + ammonium in the cytosol. RXN-8990, encoded by L_digitata_M_contig112728_1_1.

Subsystem: phenylethanol biosynthesis